A KEGG organism pathway
Organism: Moniliophthora roreri (Eukaryotes > Fungi > Basidiomycetes > Agaricomycetes)
Genes are placed on KEGG's reference pathway by orthology. The organism may not use every step.

Reactions
  Selenate => Adenylyl selenate. ATP + Selenate <=> Diphosphate + Adenylyl selenate (R04929, EC 2.7.7.4). Catalysed by sulfate adenylyltransferase: Moror_6817.
  Se-Methyl-L-selenocysteine => Methaneselenol. Se-Methyl-L-selenocysteine + H2O <=> Pyruvate + Ammonia + Methaneselenol (R09366, EC 4.4.1.1). Catalysed by cystathionine gamma-lyase: Moror_7277, Moror_8693.
  L-Selenocysteine => L-Selenocystathionine. O-Phosphorylhomoserine + L-Selenocysteine <=> L-Selenocystathionine + Orthophosphate (R04944, EC 2.5.1.48). Catalysed by cystathionine gamma-synthase: Moror_6234, Moror_17516.
  Selenohomocysteine => L-Selenomethionine. Selenohomocysteine + 5-Methyltetrahydropteroyltri-L-glutamate <=> L-Selenomethionine + Tetrahydropteroyltri-L-glutamate (R09365, EC 2.1.1.14). Catalysed by 5-methyltetrahydropteroyltriglutamate--homocysteine methyltransferase: Moror_7843.
  L-Selenomethionine => Methaneselenol. L-Selenomethionine + H2O <=> Methaneselenol + Ammonia + 2-Oxobutanoate (R04770, EC 4.4.1.1). Catalysed by cystathionine gamma-lyase: Moror_7277, Moror_8693.
  L-Selenomethionine => Selenomethionyl-tRNA(Met). ATP + L-Selenomethionine + tRNA(Met) <=> AMP + Diphosphate + Selenomethionyl-tRNA(Met) (R04773, EC 6.1.1.10). Catalysed by methionyl-tRNA synthetase: Moror_14312, Moror_7745.
  L-Selenocysteine => L-Selenocystathionine. O-Succinyl-L-homoserine + L-Selenocysteine <=> L-Selenocystathionine + Succinate (R04946, EC 2.5.1.48). Catalysed by cystathionine gamma-synthase: Moror_6234, Moror_17516.
  Selenite => Hydrogen selenide. Hydrogen selenide + 3 NADP+ + 3 H2O <=> Selenite + 3 NADPH + 5 H+ (R03596, EC 1.8.1.9). Catalysed by thioredoxin reductase (NADPH): Moror_1865.
  Methylselenic acid => Methaneselenol. 2 NADPH + 2 H+ + Methylselenic acid <=> 2 NADP+ + 2 H2O + Methaneselenol (R09372, EC 1.8.1.9). Catalysed by thioredoxin reductase (NADPH): Moror_1865.

This pathway is Selenocompound metabolism - Moniliophthora roreri.
KEGG pathway mrr00450
Class: Metabolism > Metabolism of other amino acids
